Organism: Mesoplasma lactucae ATCC 49193. Proteins placed by automatic annotation (unreviewed entries).

Other members. Genes: efp (CP520_01035, A0A291IRM0)

Pathway: polypeptide chain elongation (protein biosynthesis) in Mesoplasma lactucae ATCC 49193.
